Pyridoxine 5'-phosphate biosynthesis in Bradyrhizobium cajani

Class: Cofactor biosynthesis. Proteins placed by automatic annotation (unreviewed entries).

Sub-pathway: pyridoxine 5'-phosphate from D-erythrose 4-phosphate
Step 4 of 5: 4-hydroxythreonine-4-phosphate dehydrogenase (EC 1.1.1.262). Genes: pdxA (GPL20_24165, A0A844TJQ6)
  4-(phosphooxy)-L-threonine + NAD(+) = 3-amino-2-oxopropyl phosphate + CO2 + NADH [RHEA:32275]
Step 5 of 5: pyridoxine 5'-phosphate synthase (EC 2.6.99.2). Genes: pdxJ (GPL20_15355, A0A844T5L0)
  3-amino-2-oxopropyl phosphate + 1-deoxy-D-xylulose 5-phosphate = pyridoxine 5'-phosphate + phosphate + 2 H2O + H(+) [RHEA:15265]
